One subsystem of Gemmobacter-aquarius (paromita98/RECONSTRUCTION-OF-GENOME-SCALE-METABOLIC-MODEL), a genome-scale metabolic model of Paragemmobacter aquarius: 3 reactions and 1 gene.

reaction | equation | compartment | EC | gene rule | PMID
D-arabinose-5-phosphate aldose-ketose-isomerase | D-Arabinose5-phosphate ⇌ D-Ribulose5-phosphate | cytosol | 5.3.1.13 | - | -
phosphoenolpyruvate:D-arabinose-5-phosphate C-(1-carboxyvinyl)transferase (phosphate-hydrolysing, 2-carboxy-2-oxoethyl-forming) | H2O + Phosphoenolpyruvate + D-Arabinose5-phosphate → Phosphate + 3-Deoxy-D-manno-octulosonate8-phosphate | cytosol | 2.5.1.55, 4.1.2.16 | NZ_CP028918_1_1787362_1786556 | -
3-Deoxy-D-manno-octulosonate-8-phosphate 8-phosphohydrolase | H2O + 3-Deoxy-D-manno-octulosonate8-phosphate → Phosphate + KDO | cytosol | 3.1.3.45 | - | -

Subsystem: CMP-8-amino-3,8-dideoxy-D-manno-octulosonate biosynthesis